Organism: Novosphingobium pentaromativorans US6-1. Proteins placed by automatic annotation (unreviewed entries).

Sub-pathway: phosphatidylethanolamine from CDP-diacylglycerol
Step 2 of 2: phosphatidylserine decarboxylase (EC 4.1.1.65). Genes: psd (NSU_2886, G6EEW5)
  a 1,2-diacyl-sn-glycero-3-phospho-L-serine + H(+) = a 1,2-diacyl-sn-glycero-3-phosphoethanolamine + CO2 [RHEA:20828]

Pathway: phosphatidylethanolamine biosynthesis (phospholipid metabolism) in Novosphingobium pentaromativorans US6-1.
